Organism: Plasmodium chabaudi chabaudi. Proteins placed by automatic annotation (unreviewed entries).

Member: triose-phosphate isomerase (EC 5.3.1.1). Genes: PCHAS_0806800 (A0A4V0K6G2), PCHAS_1307000 (A0A4V0KAB6)
  D-glyceraldehyde 3-phosphate = dihydroxyacetone phosphate [RHEA:18585]
Member: phosphoenolpyruvate carboxykinase (ATP) (EC 4.1.1.49). Genes: PCHAS_1360500 (A0A4V0KCL4)
  oxaloacetate + ATP = phosphoenolpyruvate + ADP + CO2 [RHEA:18617]

Pathway: gluconeogenesis (carbohydrate biosynthesis) in Plasmodium chabaudi chabaudi.
